A6KH24
Organism: Rattus norvegicus (translated from human by orthology)
Evidence: text mining, prediction, high-throughput screens or automatic expansion of pathway diagrams; not curated as such by hand
Identifier: A6KH24

Text-mined or predicted regulation:
1. Transcription factors without a cited paper, each regulates transcription of A6KH24: A6JL60, Atf3, Ep300, Esrra, Fosl2, Hnf4g, Hsf1, Jund, Max, Nr3c1, Ppargc1a, Sin3a, Srebf1, Tcf12 [ENCODE-proximal]; E2f4 [ARACNe-GTEx, PAZAR, DoRothEA confidence D]; Egr1, Ets1, Foxp1, Hnf4a, Tfap2c [PAZAR, DoRothEA confidence D]; Pax6 [ReMap, DoRothEA confidence D]